Organism: Gymnorhina tibicen. Proteins placed by automatic annotation (unreviewed entries).

Member: glycine hydroxymethyltransferase (EC 2.1.2.1). Genes: Shmt1 (GYMTIB_R12110, A0A7L1BHP8)
  (6R)-5,10-methylene-5,6,7,8-tetrahydrofolate + glycine + H2O = (6S)-5,6,7,8-tetrahydrofolate + L-serine [RHEA:15481]
Member: methylenetetrahydrofolate reductase (NADPH) (EC 1.5.1.53); methylenetetrahydrofolate reductase [NAD(P)H] (EC 1.5.1.20). Genes: Mthfr (GYMTIB_R03663, A0A7L1AYI7)
  (6S)-5-methyl-5,6,7,8-tetrahydrofolate + NADP(+) = (6R)-5,10-methylene-5,6,7,8-tetrahydrofolate + NADPH + H(+) [RHEA:19817]
Member: methenyltetrahydrofolate cyclohydrolase (EC 3.5.4.9); formate--tetrahydrofolate ligase (EC 6.3.4.3). Genes: Mthfd1 (GYMTIB_R13811, A0A7L1AJD8)
  (6R)-5,10-methenyltetrahydrofolate + H2O = (6R)-10-formyltetrahydrofolate + H(+) [RHEA:23700]
  (6S)-5,6,7,8-tetrahydrofolate + formate + ATP = (6R)-10-formyltetrahydrofolate + ADP + phosphate [RHEA:20221]
Other members. Genes: Mthfd1l (GYMTIB_R11456, A0A7L1B6Q8)

Pathway: tetrahydrofolate interconversion (one-carbon metabolism) in Gymnorhina tibicen.
